Organism: Raphanus sativus
Source: PlantRegMap (part 1 of 2)
Method: promoter motif matches that lie in conserved elements or pass the FunTFBS conservation filter

Targets with a functional binding site (FunTFBS) (309):
Rsa1.0_00127.1_g00032.1 Rsa1.0_01968.1_g00001.1 Rsa1.0_00035.1_g00027.1 Rsa1.0_06333.1_g00001.1 Rsa1.0_00179.1_g00011.1 Rsa1.0_00722.1_g00017.1 Rsa1.0_02922.1_g00006.1 Rsa1.0_00037.1_g00015.1 Rsa1.0_04859.1_g00001.1 Rsa1.0_00029.1_g00035.1 Rsa1.0_02365.1_g00006.1 Rsa1.0_00029.1_g00026.1 Rsa1.0_00339.1_g00001.1 Rsa1.0_04662.1_g00004.1 Rsa1.0_00319.1_g00003.1 Rsa1.0_00055.1_g00012.1 Rsa1.0_00017.1_g00136.1 Rsa1.0_02916.1_g00003.1 Rsa1.0_04934.1_g00002.1 Rsa1.0_00037.1_g00011.1 Rsa1.0_00706.1_g00019.1 Rsa1.0_00375.1_g00007.1 Rsa1.0_03034.1_g00005.1 Rsa1.0_02477.1_g00003.1 Rsa1.0_00024.1_g00022.1
Rsa1.0_01136.1_g00001.1 Rsa1.0_06489.1_g00002.1 Rsa1.0_03830.1_g00001.1 Rsa1.0_06797.1_g00001.1 Rsa1.0_00825.1_g00004.1 Rsa1.0_00413.1_g00021.1 Rsa1.0_00107.1_g00004.1 Rsa1.0_00131.1_g00056.1 Rsa1.0_00123.1_g00052.1 Rsa1.0_00657.1_g00012.1 Rsa1.0_00313.1_g00012.1 Rsa1.0_01081.1_g00024.1 Rsa1.0_03105.1_g00002.1 Rsa1.0_02000.1_g00005.1 Rsa1.0_00332.1_g00009.1 Rsa1.0_00098.1_g00023.1 Rsa1.0_00278.1_g00029.1 Rsa1.0_00028.1_g00019.1 Rsa1.0_03057.1_g00004.1 Rsa1.0_05748.1_g00001.1 Rsa1.0_01308.1_g00009.1 Rsa1.0_03249.1_g00007.1 Rsa1.0_01942.1_g00001.1 Rsa1.0_00170.1_g00016.1 Rsa1.0_00128.1_g00053.1
Rsa1.0_04293.1_g00002.1 Rsa1.0_00226.1_g00009.1 Rsa1.0_01777.1_g00004.1 Rsa1.0_03028.1_g00002.1 Rsa1.0_01322.1_g00007.1 Rsa1.0_00489.1_g00009.1 Rsa1.0_00178.1_g00012.1 Rsa1.0_02492.1_g00003.1 Rsa1.0_00096.1_g00035.1 Rsa1.0_00251.1_g00010.1 Rsa1.0_02499.1_g00009.1 Rsa1.0_00067.1_g00067.1 Rsa1.0_02931.1_g00004.1 Rsa1.0_01541.1_g00001.1 Rsa1.0_02059.1_g00005.1 Rsa1.0_00546.1_g00003.1 Rsa1.0_00546.1_g00002.1 Rsa1.0_00363.1_g00011.1 Rsa1.0_00948.1_g00006.1 Rsa1.0_00409.1_g00007.1 Rsa1.0_01433.1_g00009.1 Rsa1.0_01148.1_g00005.1 Rsa1.0_03234.1_g00003.1 Rsa1.0_00737.1_g00011.1 Rsa1.0_05605.1_g00004.1
Rsa1.0_00635.1_g00006.1 Rsa1.0_00427.1_g00011.1 Rsa1.0_00472.1_g00015.1 Rsa1.0_02071.1_g00004.1 Rsa1.0_00386.1_g00009.1 Rsa1.0_00283.1_g00005.1 Rsa1.0_05676.1_g00002.1 Rsa1.0_00204.1_g00018.1 Rsa1.0_00800.1_g00004.1 Rsa1.0_00265.1_g00021.1 Rsa1.0_02244.1_g00004.1 Rsa1.0_01591.1_g00011.1 Rsa1.0_00706.1_g00020.1 Rsa1.0_02564.1_g00005.1 Rsa1.0_02302.1_g00002.1 Rsa1.0_01081.1_g00002.1 Rsa1.0_01591.1_g00012.1 Rsa1.0_00233.1_g00005.1 Rsa1.0_00005.1_g00015.1 Rsa1.0_00271.1_g00021.1 Rsa1.0_00825.1_g00005.1 Rsa1.0_03101.1_g00002.1 Rsa1.0_00285.1_g00019.1 Rsa1.0_00024.1_g00021.1 Rsa1.0_00448.1_g00013.1
Rsa1.0_01777.1_g00003.1 Rsa1.0_00080.1_g00001.1 Rsa1.0_03337.1_g00004.1 Rsa1.0_00394.1_g00026.1 Rsa1.0_03234.1_g00004.1 Rsa1.0_00394.1_g00025.1 Rsa1.0_03292.1_g00002.1 Rsa1.0_04288.1_g00003.1 Rsa1.0_00208.1_g00008.1 Rsa1.0_00065.1_g00034.1 Rsa1.0_00339.1_g00002.1 Rsa1.0_04892.1_g00001.1 Rsa1.0_00066.1_g00035.1 Rsa1.0_00766.1_g00007.1 Rsa1.0_06578.1_g00001.1 Rsa1.0_00569.1_g00005.1 Rsa1.0_03606.1_g00002.1 Rsa1.0_00514.1_g00001.1 Rsa1.0_01870.1_g00006.1 Rsa1.0_01221.1_g00004.1 Rsa1.0_01587.1_g00002.1 Rsa1.0_00525.1_g00017.1 Rsa1.0_00884.1_g00004.1 Rsa1.0_00101.1_g00036.1 Rsa1.0_01116.1_g00006.1
Rsa1.0_00122.1_g00008.1 Rsa1.0_00201.1_g00039.1 Rsa1.0_03701.1_g00001.1 Rsa1.0_02428.1_g00002.1 Rsa1.0_00094.1_g00009.1 Rsa1.0_03794.1_g00002.1 Rsa1.0_02313.1_g00001.1 Rsa1.0_00397.1_g00013.1 Rsa1.0_00416.1_g00022.1 Rsa1.0_01308.1_g00008.1 Rsa1.0_00131.1_g00025.1 Rsa1.0_00732.1_g00014.1 Rsa1.0_01075.1_g00005.1 Rsa1.0_00339.1_g00006.1 Rsa1.0_02923.1_g00005.1 Rsa1.0_00087.1_g00026.1 Rsa1.0_06651.1_g00002.1 Rsa1.0_00382.1_g00016.1 Rsa1.0_01130.1_g00004.1 Rsa1.0_04218.1_g00008.1 Rsa1.0_00294.1_g00019.1 Rsa1.0_00056.1_g00069.1 Rsa1.0_00341.1_g00011.1 Rsa1.0_00093.1_g00014.1 Rsa1.0_00459.1_g00010.1
Rsa1.0_02499.1_g00008.1 Rsa1.0_01560.1_g00003.1 Rsa1.0_00065.1_g00033.1 Rsa1.0_04887.1_g00002.1 Rsa1.0_00686.1_g00013.1 Rsa1.0_00030.1_g00055.1 Rsa1.0_04560.1_g00002.1 Rsa1.0_02527.1_g00004.1 Rsa1.0_05070.1_g00001.1 Rsa1.0_02505.1_g00010.1 Rsa1.0_00033.1_g00056.1 Rsa1.0_00251.1_g00009.1 Rsa1.0_00020.1_g00011.1 Rsa1.0_00016.1_g00063.1 Rsa1.0_01023.1_g00001.1 Rsa1.0_00008.1_g00077.1 Rsa1.0_00123.1_g00019.1 Rsa1.0_00333.1_g00018.1 Rsa1.0_00071.1_g00025.1 Rsa1.0_00021.1_g00023.1 Rsa1.0_04279.1_g00001.1 Rsa1.0_04938.1_g00002.1 Rsa1.0_00749.1_g00001.1 Rsa1.0_04079.1_g00001.1 Rsa1.0_03057.1_g00003.1
Rsa1.0_00365.1_g00015.1 Rsa1.0_06271.1_g00001.1 Rsa1.0_00915.1_g00030.1 Rsa1.0_00657.1_g00013.1 Rsa1.0_00246.1_g00004.1 Rsa1.0_00553.1_g00009.1 Rsa1.0_00468.1_g00002.1 Rsa1.0_00087.1_g00027.1 Rsa1.0_05599.1_g00007.1 Rsa1.0_00620.1_g00014.1 Rsa1.0_00524.1_g00003.1 Rsa1.0_01009.1_g00008.1 Rsa1.0_01943.1_g00003.1 Rsa1.0_00948.1_g00007.1 Rsa1.0_03307.1_g00004.1 Rsa1.0_00722.1_g00018.1 Rsa1.0_05653.1_g00001.1 Rsa1.0_06455.1_g00001.1 Rsa1.0_00188.1_g00007.1 Rsa1.0_00203.1_g00021.1 Rsa1.0_05122.1_g00004.1 Rsa1.0_02861.1_g00007.1 Rsa1.0_03460.1_g00001.1 Rsa1.0_00416.1_g00021.1 Rsa1.0_00575.1_g00011.1
Rsa1.0_01931.1_g00004.1 Rsa1.0_03307.1_g00005.1 Rsa1.0_00468.1_g00001.1 Rsa1.0_00694.1_g00014.1 Rsa1.0_00668.1_g00010.1 Rsa1.0_00663.1_g00010.1 Rsa1.0_01600.1_g00003.1 Rsa1.0_00668.1_g00009.1 Rsa1.0_01651.1_g00007.1 Rsa1.0_02144.1_g00004.1 Rsa1.0_01730.1_g00006.1 Rsa1.0_00096.1_g00034.1 Rsa1.0_00047.1_g00018.1 Rsa1.0_00196.1_g00009.1 Rsa1.0_00196.1_g00008.1 Rsa1.0_00288.1_g00005.1 Rsa1.0_00533.1_g00016.1 Rsa1.0_00067.1_g00029.1 Rsa1.0_03947.1_g00001.1 Rsa1.0_00160.1_g00026.1 Rsa1.0_01221.1_g00005.1 Rsa1.0_00005.1_g00061.1 Rsa1.0_00071.1_g00003.1 Rsa1.0_03037.1_g00004.1 Rsa1.0_02544.1_g00008.1
Rsa1.0_02871.1_g00003.1 Rsa1.0_05974.1_g00002.1 Rsa1.0_01143.1_g00007.1 Rsa1.0_03775.1_g00001.1 Rsa1.0_00677.1_g00005.1 Rsa1.0_00026.1_g00011.1 Rsa1.0_01719.1_g00001.1 Rsa1.0_00108.1_g00052.1 Rsa1.0_03034.1_g00006.1 Rsa1.0_00931.1_g00004.1 Rsa1.0_06220.1_g00002.1 Rsa1.0_02505.1_g00006.1 Rsa1.0_06455.1_g00002.1 Rsa1.0_05501.1_g00002.1 Rsa1.0_00332.1_g00003.1 Rsa1.0_00101.1_g00034.1 Rsa1.0_01194.1_g00006.1 Rsa1.0_00154.1_g00032.1 Rsa1.0_02407.1_g00004.1 Rsa1.0_00979.1_g00007.1 Rsa1.0_02036.1_g00003.1 Rsa1.0_00424.1_g00012.1 Rsa1.0_00058.1_g00028.1 Rsa1.0_00190.1_g00023.1 Rsa1.0_06721.1_g00001.1
Rsa1.0_04968.1_g00002.1 Rsa1.0_06912.1_g00004.1 Rsa1.0_00568.1_g00016.1 Rsa1.0_00131.1_g00057.1 Rsa1.0_02000.1_g00004.1 Rsa1.0_01606.1_g00004.1 Rsa1.0_00149.1_g00013.1 Rsa1.0_00911.1_g00004.1 Rsa1.0_04887.1_g00001.1 Rsa1.0_00175.1_g00010.1 Rsa1.0_00694.1_g00013.1 Rsa1.0_00457.1_g00037.1 Rsa1.0_00589.1_g00024.1 Rsa1.0_00222.1_g00025.1 Rsa1.0_00083.1_g00024.1 Rsa1.0_00876.1_g00007.1 Rsa1.0_01825.1_g00003.1 Rsa1.0_00265.1_g00024.1 Rsa1.0_00152.1_g00043.1 Rsa1.0_04563.1_g00004.1 Rsa1.0_00005.1_g00014.1 Rsa1.0_00677.1_g00006.1 Rsa1.0_00246.1_g00020.1 Rsa1.0_01354.1_g00007.1 Rsa1.0_00008.1_g00023.1
Rsa1.0_00032.1_g00006.1 Rsa1.0_00009.1_g00021.1 Rsa1.0_00739.1_g00002.1 Rsa1.0_00179.1_g00012.1 Rsa1.0_04332.1_g00005.1 Rsa1.0_00402.1_g00004.1 Rsa1.0_00278.1_g00030.1 Rsa1.0_00497.1_g00012.1 Rsa1.0_05043.1_g00002.1 Rsa1.0_00112.1_g00006.1 Rsa1.0_02868.1_g00002.1 Rsa1.0_00354.1_g00012.1 Rsa1.0_00272.1_g00018.1 Rsa1.0_01211.1_g00005.1 Rsa1.0_00089.1_g00008.1 Rsa1.0_00056.1_g00014.1 Rsa1.0_00513.1_g00011.1 Rsa1.0_02943.1_g00002.1 Rsa1.0_05662.1_g00003.1 Rsa1.0_00251.1_g00047.1 Rsa1.0_01536.1_g00006.1 Rsa1.0_01896.1_g00001.1 Rsa1.0_02506.1_g00003.1 Rsa1.0_01387.1_g00004.1 Rsa1.0_02432.1_g00006.1
Rsa1.0_00966.1_g00008.1 Rsa1.0_00472.1_g00016.1 Rsa1.0_00339.1_g00007.1 Rsa1.0_00008.1_g00024.1 Rsa1.0_02505.1_g00007.1 Rsa1.0_05418.1_g00001.1 Rsa1.0_02923.1_g00006.1 Rsa1.0_00498.1_g00017.1 Rsa1.0_00183.1_g00018.1

Targets with a motif in a conserved element (1173):
Rsa1.0_00067.1_g00052.1, Rsa1.0_00842.1_g00007.1, Rsa1.0_00128.1_g00017.1, Rsa1.0_00048.1_g00031.1, Rsa1.0_00602.1_g00013.1, Rsa1.0_00055.1_g00031.1, Rsa1.0_00009.1_g00015.1, Rsa1.0_02993.1_g00005.1, Rsa1.0_00549.1_g00003.1, Rsa1.0_00121.1_g00022.1, Rsa1.0_03953.1_g00001.1, Rsa1.0_01889.1_g00005.1, Rsa1.0_00016.1_g00061.1, Rsa1.0_01553.1_g00002.1, Rsa1.0_00699.1_g00001.1, Rsa1.0_03885.1_g00005.1, Rsa1.0_02692.1_g00005.1, Rsa1.0_01696.1_g00016.1, Rsa1.0_00216.1_g00005.1, Rsa1.0_00484.1_g00017.1, Rsa1.0_06104.1_g00001.1, Rsa1.0_00001.1_g00069.1, Rsa1.0_00116.1_g00037.1, Rsa1.0_05410.1_g00002.1, Rsa1.0_03774.1_g00004.1,
Rsa1.0_05508.1_g00001.1, Rsa1.0_01565.1_g00001.1, Rsa1.0_00010.1_g00004.1, Rsa1.0_02400.1_g00005.1, Rsa1.0_00288.1_g00021.1, Rsa1.0_02295.1_g00005.1, Rsa1.0_02220.1_g00004.1, Rsa1.0_02220.1_g00003.1, Rsa1.0_00978.1_g00005.1, Rsa1.0_00067.1_g00069.1, Rsa1.0_01441.1_g00005.1, Rsa1.0_00329.1_g00037.1, Rsa1.0_00181.1_g00010.1, Rsa1.0_03860.1_g00004.1, Rsa1.0_02602.1_g00004.1, Rsa1.0_00093.1_g00041.1, Rsa1.0_00741.1_g00005.1, Rsa1.0_00100.1_g00034.1, Rsa1.0_00198.1_g00038.1, Rsa1.0_01117.1_g00007.1, Rsa1.0_01662.1_g00007.1, Rsa1.0_00061.1_g00008.1, Rsa1.0_06113.1_g00002.1, Rsa1.0_00826.1_g00014.1, Rsa1.0_01966.1_g00001.1,
Rsa1.0_01987.1_g00007.1, Rsa1.0_03499.1_g00001.1, Rsa1.0_00201.1_g00015.1, Rsa1.0_00124.1_g00004.1, Rsa1.0_00121.1_g00019.1, Rsa1.0_04944.1_g00001.1, Rsa1.0_03992.1_g00004.1, Rsa1.0_04744.1_g00001.1, Rsa1.0_00868.1_g00008.1, Rsa1.0_00387.1_g00004.1, Rsa1.0_05383.1_g00003.1, Rsa1.0_03592.1_g00002.1, Rsa1.0_03834.1_g00004.1, Rsa1.0_01513.1_g00003.1, Rsa1.0_00070.1_g00021.1, Rsa1.0_00231.1_g00007.1, Rsa1.0_01117.1_g00006.1, Rsa1.0_01076.1_g00009.1, Rsa1.0_00172.1_g00011.1, Rsa1.0_03315.1_g00002.1, Rsa1.0_00734.1_g00010.1, Rsa1.0_03953.1_g00003.1, Rsa1.0_00194.1_g00023.1, Rsa1.0_01419.1_g00008.1, Rsa1.0_01197.1_g00007.1,
Rsa1.0_00078.1_g00014.1, Rsa1.0_00123.1_g00033.1, Rsa1.0_02584.1_g00004.1, Rsa1.0_00451.1_g00031.1, Rsa1.0_02116.1_g00003.1, Rsa1.0_02181.1_g00004.1, Rsa1.0_01349.1_g00004.1, Rsa1.0_01361.1_g00004.1, Rsa1.0_00016.1_g00039.1, Rsa1.0_01206.1_g00011.1, Rsa1.0_00104.1_g00044.1, Rsa1.0_03955.1_g00004.1, Rsa1.0_00069.1_g00041.1, Rsa1.0_06566.1_g00003.1, Rsa1.0_02224.1_g00002.1, Rsa1.0_01509.1_g00004.1, Rsa1.0_02622.1_g00003.1, Rsa1.0_00758.1_g00005.1, Rsa1.0_01524.1_g00002.1, Rsa1.0_00061.1_g00023.1, Rsa1.0_00356.1_g00014.1, Rsa1.0_00089.1_g00004.1, Rsa1.0_00914.1_g00012.1, Rsa1.0_01409.1_g00003.1, Rsa1.0_00089.1_g00032.1,
Rsa1.0_01938.1_g00001.1, Rsa1.0_01137.1_g00007.1, Rsa1.0_00123.1_g00042.1, Rsa1.0_00087.1_g00004.1, Rsa1.0_00024.1_g00023.1, Rsa1.0_00044.1_g00060.1, Rsa1.0_02696.1_g00002.1, Rsa1.0_00860.1_g00009.1, Rsa1.0_00178.1_g00007.1, Rsa1.0_02068.1_g00011.1, Rsa1.0_01043.1_g00003.1, Rsa1.0_00575.1_g00006.1, Rsa1.0_00235.1_g00020.1, Rsa1.0_00524.1_g00009.1, Rsa1.0_02786.1_g00004.1, Rsa1.0_00066.1_g00011.1, Rsa1.0_01215.1_g00006.1, Rsa1.0_00524.1_g00006.1, Rsa1.0_00324.1_g00020.1, Rsa1.0_01958.1_g00012.1, Rsa1.0_00646.1_g00004.1, Rsa1.0_06865.1_g00002.1, Rsa1.0_03037.1_g00002.1, Rsa1.0_02586.1_g00001.1, Rsa1.0_00944.1_g00001.1,
Rsa1.0_02939.1_g00005.1, Rsa1.0_00227.1_g00005.1, Rsa1.0_01463.1_g00003.1, Rsa1.0_01521.1_g00015.1, Rsa1.0_00175.1_g00026.1, Rsa1.0_00295.1_g00005.1, Rsa1.0_00708.1_g00004.1, Rsa1.0_00012.1_g00035.1, Rsa1.0_00095.1_g00014.1, Rsa1.0_02272.1_g00004.1, Rsa1.0_02114.1_g00004.1, Rsa1.0_01865.1_g00006.1, Rsa1.0_00948.1_g00005.1, Rsa1.0_03984.1_g00002.1, Rsa1.0_00609.1_g00019.1, Rsa1.0_01966.1_g00009.1, Rsa1.0_00006.1_g00043.1, Rsa1.0_04249.1_g00002.1, Rsa1.0_00401.1_g00003.1, Rsa1.0_00849.1_g00010.1, Rsa1.0_00046.1_g00006.1, Rsa1.0_00796.1_g00013.1, Rsa1.0_00178.1_g00003.1, Rsa1.0_00231.1_g00015.1, Rsa1.0_02196.1_g00005.1,
Rsa1.0_00285.1_g00006.1, Rsa1.0_02319.1_g00006.1, Rsa1.0_00551.1_g00007.1, Rsa1.0_03113.1_g00003.1, Rsa1.0_00608.1_g00017.1, Rsa1.0_00620.1_g00002.1, Rsa1.0_04819.1_g00001.1, Rsa1.0_02316.1_g00003.1, Rsa1.0_01587.1_g00006.1, Rsa1.0_00542.1_g00008.1, Rsa1.0_02834.1_g00004.1, Rsa1.0_00128.1_g00007.1, Rsa1.0_01397.1_g00002.1, Rsa1.0_00045.1_g00005.1, Rsa1.0_01023.1_g00003.1, Rsa1.0_01092.1_g00002.1, Rsa1.0_00312.1_g00008.1, Rsa1.0_00247.1_g00013.1, Rsa1.0_02220.1_g00006.1, Rsa1.0_02812.1_g00004.1, Rsa1.0_06021.1_g00002.1, Rsa1.0_00131.1_g00045.1, Rsa1.0_00198.1_g00039.1, Rsa1.0_00015.1_g00022.1, Rsa1.0_00526.1_g00011.1,
Rsa1.0_00673.1_g00012.1, Rsa1.0_06887.1_g00001.1, Rsa1.0_04744.1_g00002.1, Rsa1.0_00866.1_g00007.1, Rsa1.0_00204.1_g00016.1, Rsa1.0_00596.1_g00007.1, Rsa1.0_00157.1_g00023.1, Rsa1.0_00882.1_g00011.1, Rsa1.0_01313.1_g00002.1, Rsa1.0_00087.1_g00025.1, Rsa1.0_04651.1_g00002.1, Rsa1.0_01244.1_g00005.1, Rsa1.0_00629.1_g00011.1, Rsa1.0_02365.1_g00002.1, Rsa1.0_00635.1_g00004.1, Rsa1.0_00134.1_g00019.1, Rsa1.0_01100.1_g00002.1, Rsa1.0_02028.1_g00007.1, Rsa1.0_00505.1_g00010.1, Rsa1.0_00086.1_g00004.1, Rsa1.0_01719.1_g00003.1, Rsa1.0_00064.1_g00053.1, Rsa1.0_00682.1_g00006.1, Rsa1.0_06165.1_g00004.1, Rsa1.0_05354.1_g00001.1,
Rsa1.0_00032.1_g00031.1, Rsa1.0_00530.1_g00003.1, Rsa1.0_00544.1_g00007.1, Rsa1.0_00215.1_g00009.1, Rsa1.0_01568.1_g00002.1, Rsa1.0_06803.1_g00002.1, Rsa1.0_00817.1_g00015.1, Rsa1.0_01148.1_g00010.1, Rsa1.0_00674.1_g00012.1, Rsa1.0_00038.1_g00034.1, Rsa1.0_01077.1_g00013.1, Rsa1.0_02220.1_g00008.1, Rsa1.0_05955.1_g00003.1, Rsa1.0_01964.1_g00001.1, Rsa1.0_00197.1_g00007.1, Rsa1.0_00052.1_g00003.1, Rsa1.0_00158.1_g00002.1, Rsa1.0_01844.1_g00003.1, Rsa1.0_00096.1_g00028.1, Rsa1.0_01352.1_g00002.1, Rsa1.0_01186.1_g00004.1, Rsa1.0_00055.1_g00067.1, Rsa1.0_03350.1_g00003.1, Rsa1.0_01126.1_g00002.1, Rsa1.0_00484.1_g00009.1,
Rsa1.0_03138.1_g00004.1, Rsa1.0_01112.1_g00002.1, Rsa1.0_04857.1_g00002.1, Rsa1.0_01352.1_g00001.1, Rsa1.0_02821.1_g00001.1, Rsa1.0_00580.1_g00017.1, Rsa1.0_01749.1_g00003.1, Rsa1.0_00308.1_g00014.1, Rsa1.0_00726.1_g00003.1, Rsa1.0_01992.1_g00005.1, Rsa1.0_02536.1_g00003.1, Rsa1.0_03756.1_g00003.1, Rsa1.0_05942.1_g00004.1, Rsa1.0_01876.1_g00004.1, Rsa1.0_00985.1_g00006.1, Rsa1.0_03271.1_g00003.1, Rsa1.0_00628.1_g00003.1, Rsa1.0_00955.1_g00007.1, Rsa1.0_00005.1_g00022.1, Rsa1.0_00341.1_g00003.1, Rsa1.0_02173.1_g00007.1, Rsa1.0_01234.1_g00009.1, Rsa1.0_01051.1_g00002.1, Rsa1.0_00401.1_g00014.1, Rsa1.0_01844.1_g00004.1,
Rsa1.0_00204.1_g00013.1, Rsa1.0_01926.1_g00004.1, Rsa1.0_01677.1_g00001.1, Rsa1.0_01853.1_g00003.1, Rsa1.0_03892.1_g00001.1, Rsa1.0_00734.1_g00007.1, Rsa1.0_03477.1_g00003.1, Rsa1.0_06445.1_g00001.1, Rsa1.0_00253.1_g00026.1, Rsa1.0_00675.1_g00010.1, Rsa1.0_00401.1_g00011.1, Rsa1.0_01296.1_g00011.1, Rsa1.0_03940.1_g00002.1, Rsa1.0_00359.1_g00003.1, Rsa1.0_03724.1_g00002.1, Rsa1.0_01484.1_g00008.1, Rsa1.0_01527.1_g00006.1, Rsa1.0_00911.1_g00006.1, Rsa1.0_00117.1_g00008.1, Rsa1.0_02289.1_g00004.1, Rsa1.0_00876.1_g00008.1, Rsa1.0_00327.1_g00021.1, Rsa1.0_01827.1_g00007.1, Rsa1.0_01992.1_g00004.1, Rsa1.0_00145.1_g00007.1,
Rsa1.0_00626.1_g00003.1, Rsa1.0_00152.1_g00021.1, Rsa1.0_04941.1_g00003.1, Rsa1.0_00628.1_g00025.1, Rsa1.0_03524.1_g00005.1, Rsa1.0_04295.1_g00002.1, Rsa1.0_00531.1_g00010.1, Rsa1.0_05199.1_g00001.1, Rsa1.0_00552.1_g00023.1, Rsa1.0_00387.1_g00019.1, Rsa1.0_01422.1_g00004.1, Rsa1.0_01322.1_g00003.1, Rsa1.0_04894.1_g00003.1, Rsa1.0_04248.1_g00004.1, Rsa1.0_00651.1_g00008.1, Rsa1.0_01763.1_g00005.1, Rsa1.0_05984.1_g00002.1, Rsa1.0_00237.1_g00002.1, Rsa1.0_00280.1_g00027.1, Rsa1.0_03547.1_g00005.1, Rsa1.0_00576.1_g00013.1, Rsa1.0_02561.1_g00006.1, Rsa1.0_00161.1_g00010.1, Rsa1.0_02922.1_g00001.1, Rsa1.0_00577.1_g00025.1,
Rsa1.0_00960.1_g00003.1, Rsa1.0_03316.1_g00002.1, Rsa1.0_01360.1_g00011.1, Rsa1.0_01926.1_g00003.1, Rsa1.0_01156.1_g00004.1, Rsa1.0_01595.1_g00003.1, Rsa1.0_05823.1_g00004.1, Rsa1.0_00417.1_g00015.1, Rsa1.0_01422.1_g00009.1, Rsa1.0_03029.1_g00004.1, Rsa1.0_00056.1_g00022.1, Rsa1.0_04223.1_g00004.1, Rsa1.0_00079.1_g00035.1, Rsa1.0_00087.1_g00069.1, Rsa1.0_01806.1_g00003.1, Rsa1.0_04700.1_g00002.1, Rsa1.0_00457.1_g00036.1, Rsa1.0_00945.1_g00006.1, Rsa1.0_00069.1_g00028.1, Rsa1.0_04238.1_g00003.1, Rsa1.0_03072.1_g00002.1, Rsa1.0_02869.1_g00004.1, Rsa1.0_00915.1_g00011.1, Rsa1.0_00016.1_g00077.1, Rsa1.0_04893.1_g00003.1,
Rsa1.0_04319.1_g00003.1, Rsa1.0_01235.1_g00005.1, Rsa1.0_00601.1_g00009.1, Rsa1.0_00342.1_g00002.1, Rsa1.0_01978.1_g00004.1, Rsa1.0_00128.1_g00049.1, Rsa1.0_00688.1_g00013.1, Rsa1.0_00129.1_g00011.1, Rsa1.0_04662.1_g00001.1, Rsa1.0_05410.1_g00003.1, Rsa1.0_00123.1_g00056.1, Rsa1.0_00955.1_g00006.1, Rsa1.0_00458.1_g00012.1, Rsa1.0_00130.1_g00003.1, Rsa1.0_00056.1_g00023.1, Rsa1.0_00113.1_g00001.1, Rsa1.0_01969.1_g00006.1, Rsa1.0_00020.1_g00048.1, Rsa1.0_00798.1_g00009.1, Rsa1.0_01798.1_g00004.1, Rsa1.0_03790.1_g00002.1, Rsa1.0_00920.1_g00017.1, Rsa1.0_01084.1_g00001.1, Rsa1.0_00376.1_g00014.1, Rsa1.0_02663.1_g00005.1,
Rsa1.0_00497.1_g00020.1, Rsa1.0_01735.1_g00002.1, Rsa1.0_00773.1_g00003.1, Rsa1.0_00542.1_g00007.1, Rsa1.0_00552.1_g00001.1, Rsa1.0_01138.1_g00001.1, Rsa1.0_05217.1_g00003.1, Rsa1.0_01440.1_g00009.1, Rsa1.0_00418.1_g00018.1, Rsa1.0_00073.1_g00014.1, Rsa1.0_02092.1_g00004.1, Rsa1.0_00821.1_g00002.1, Rsa1.0_03658.1_g00004.1, Rsa1.0_00458.1_g00004.1, Rsa1.0_01292.1_g00004.1, Rsa1.0_01044.1_g00002.1, Rsa1.0_00123.1_g00058.1, Rsa1.0_00128.1_g00010.1, Rsa1.0_04399.1_g00003.1, Rsa1.0_00218.1_g00031.1, Rsa1.0_00208.1_g00007.1, Rsa1.0_00422.1_g00008.1, Rsa1.0_00066.1_g00012.1, Rsa1.0_01519.1_g00009.1, Rsa1.0_02648.1_g00004.1,
Rsa1.0_00031.1_g00036.1, Rsa1.0_00073.1_g00010.1, Rsa1.0_00308.1_g00016.1, Rsa1.0_02666.1_g00005.1, Rsa1.0_00910.1_g00009.1, Rsa1.0_01192.1_g00002.1, Rsa1.0_01945.1_g00004.1, Rsa1.0_05893.1_g00003.1, Rsa1.0_00087.1_g00106.1, Rsa1.0_02268.1_g00002.1, Rsa1.0_01148.1_g00008.1, Rsa1.0_06389.1_g00001.1, Rsa1.0_00198.1_g00031.1, Rsa1.0_01602.1_g00006.1, Rsa1.0_02389.1_g00006.1, Rsa1.0_01352.1_g00006.1, Rsa1.0_00592.1_g00012.1, Rsa1.0_02316.1_g00002.1, Rsa1.0_00121.1_g00027.1, Rsa1.0_00116.1_g00003.1, Rsa1.0_00544.1_g00003.1, Rsa1.0_01976.1_g00008.1, Rsa1.0_01352.1_g00005.1, Rsa1.0_01521.1_g00016.1, Rsa1.0_00933.1_g00004.1,
Rsa1.0_00263.1_g00020.1, Rsa1.0_00033.1_g00038.1, Rsa1.0_01023.1_g00002.1, Rsa1.0_00134.1_g00020.1, Rsa1.0_01720.1_g00005.1, Rsa1.0_00307.1_g00012.1, Rsa1.0_00451.1_g00020.1, Rsa1.0_00127.1_g00012.1, Rsa1.0_00198.1_g00001.1, Rsa1.0_05015.1_g00001.1, Rsa1.0_01149.1_g00013.1, Rsa1.0_02168.1_g00001.1, Rsa1.0_01092.1_g00013.1, Rsa1.0_00627.1_g00004.1, Rsa1.0_02064.1_g00006.1, Rsa1.0_00654.1_g00007.1, Rsa1.0_00427.1_g00012.1, Rsa1.0_00123.1_g00057.1, Rsa1.0_00525.1_g00002.1, Rsa1.0_00650.1_g00005.1, Rsa1.0_00142.1_g00021.1, Rsa1.0_00688.1_g00009.1, Rsa1.0_00186.1_g00002.1, Rsa1.0_00055.1_g00030.1, Rsa1.0_00218.1_g00033.1,
Rsa1.0_00136.1_g00018.1, Rsa1.0_01541.1_g00008.1, Rsa1.0_01039.1_g00011.1, Rsa1.0_00179.1_g00026.1, Rsa1.0_03714.1_g00004.1, Rsa1.0_00097.1_g00028.1, Rsa1.0_00507.1_g00004.1, Rsa1.0_00029.1_g00007.1, Rsa1.0_04005.1_g00005.1, Rsa1.0_02913.1_g00004.1, Rsa1.0_00980.1_g00003.1, Rsa1.0_01278.1_g00004.1, Rsa1.0_00198.1_g00028.1, Rsa1.0_00047.1_g00027.1, Rsa1.0_05700.1_g00001.1, Rsa1.0_00630.1_g00010.1, Rsa1.0_03842.1_g00003.1, Rsa1.0_00207.1_g00010.1, Rsa1.0_02371.1_g00003.1, Rsa1.0_00230.1_g00016.1, Rsa1.0_01991.1_g00003.1, Rsa1.0_01641.1_g00011.1, Rsa1.0_01001.1_g00003.1, Rsa1.0_03085.1_g00003.1, Rsa1.0_00095.1_g00008.1

Regulon: Rsa1.0_02286.1_g00008.1 targets
